Organism: Sinorhizobium alkalisoli. Proteins placed by automatic annotation (unreviewed entries).

Other members. Genes: A8M32_19200 (A0A1E3V9F0)

Pathway: purine nucleoside salvage (purine metabolism) in Sinorhizobium alkalisoli.
